# Cell cycle organisation > organellar DNA replication > single-stranded DNA (ssDNA) maintenance

Organism: Lolium perenne
Source: MapMan bin assignment (PLAZA 5.0)

Cell cycle organisation > organellar DNA replication > single-stranded DNA (ssDNA) maintenance > ssDNA-binding protein (SSB) (3):
V3.Lp_chr3_0G13768, V3.Lp_chr1_0G17298, V3.Lp_chr3_0G19570

Cell cycle organisation > organellar DNA replication > single-stranded DNA (ssDNA) maintenance > ssDNA-binding protein (OSB) (3):
- V3.Lp_chr4_0G9384
- V3.Lp_chr3_0G24170
- V3.Lp_chr4_0G9786

Identifier: 13.5.5
Parent bin: Cell cycle organisation > organellar DNA replication
Child terms with annotated genes: Cell cycle organisation > organellar DNA replication > single-stranded DNA (ssDNA) maintenance > ssDNA-binding protein (SSB) (3); Cell cycle organisation > organellar DNA replication > single-stranded DNA (ssDNA) maintenance > ssDNA-binding protein (OSB) (3)
